MapMan bin: Protein homeostasis > ubiquitin-proteasome system > ubiquitin-fold protein conjugation > UFM conjugation
Species: Phyllostachys edulis
Database: MapMan bin assignment (PLAZA 5.0)
Identifier: 19.2.2.6
Parent bin: Protein homeostasis > ubiquitin-proteasome system > ubiquitin-fold protein conjugation
Child terms with annotated genes: Protein homeostasis > ubiquitin-proteasome system > ubiquitin-fold protein conjugation > UFM conjugation > ubiquitin-fold protein (UFM) (4); Protein homeostasis > ubiquitin-proteasome system > ubiquitin-fold protein conjugation > UFM conjugation > UFM-activating E1 protein (1); Protein homeostasis > ubiquitin-proteasome system > ubiquitin-fold protein conjugation > UFM conjugation > UFM-conjugation E2 protein (2); Protein homeostasis > ubiquitin-proteasome system > ubiquitin-fold protein conjugation > UFM conjugation > UFM-ligase E3 protein (2)

Protein homeostasis > ubiquitin-proteasome system > ubiquitin-fold protein conjugation > UFM conjugation > ubiquitin-fold protein (UFM) (4):
- PH02Gene48535
- PH02Gene06845
- PH02Gene33418
- PH02Gene20479

Protein homeostasis > ubiquitin-proteasome system > ubiquitin-fold protein conjugation > UFM conjugation > UFM-activating E1 protein (1):
- PH02Gene31295

Protein homeostasis > ubiquitin-proteasome system > ubiquitin-fold protein conjugation > UFM conjugation > UFM-conjugation E2 protein (2):
- PH02Gene40872
- PH02Gene44133

Protein homeostasis > ubiquitin-proteasome system > ubiquitin-fold protein conjugation > UFM conjugation > UFM-ligase E3 protein (2):
- PH02Gene07490
- PH02Gene34428
